Organism: Rhodococcus coprophilus. Proteins placed by automatic annotation (unreviewed entries).

Sub-pathway: D-alanine from L-alanine
Step 1 of 1: alanine racemase (EC 5.1.1.1). Genes: alr_2 (NCTC10994_03777, A0A2X4UQ86)
  L-alanine = D-alanine [RHEA:20249]

Pathway: D-alanine biosynthesis (amino-acid biosynthesis) in Rhodococcus coprophilus.
